One subsystem of KBase model GCF_000192845.1, a genome-scale metabolic model of Sphingobacterium sp. 21: 5 reactions and 5 genes.
The model file names no subsystems; reactions are grouped by the subsystem or pathway that their identifiers have in BiGG, VMH, KEGG or MetaCyc, so a group may be only a fragment of its pathway.

1. 3-Hydroxypropionyl-CoA hydro-lyase, EC 4.2.1.116, 4.2.1.17
   3-Hydroxypropanoyl-CoA <-> H2O + Acrylyl-CoA  (cytosol)
   Genes: SPH21_RS07400 and SPH21_RS03740

2. L-aspartate 1-carboxy-lyase (beta-alanine-forming), EC 4.1.1.11, 4.1.1.15
   L-Aspartate + H+ -> CO2 + beta-Alanine  (cytosol)
   Genes: SPH21_RS08100

3. 3-aminopropanal:NAD+ oxidoreductase, EC 1.2.1.-, 1.2.1.19, 1.2.1.3
   NADH + 2 H+ + beta-Alanine <-> H2O + NAD + 3-Aminopropanal  (cytosol)
   Genes: SPH21_RS03290

4. primary-amine oxidase, EC 1.4.3.21, 1.4.3.22, 1.4.3.6
   NH3 + H2O2 + 3-Aminopropanal -> H2O + O2 + 1,3-Propanediamine  (cytosol)

5. (R)-Pantoate:beta-alanine ligase (AMP-forming), EC 6.3.2.1
   ATP + beta-Alanine + Pantoate -> PPi + AMP + 2 H+ + PAN  (cytosol)
   Genes: SPH21_RS08095

Subsystem: beta-Alanine metabolism